Visual phototransduction

Organism: Saccharomyces cerevisiae
Source: Reactome R-SCE-2187338; GO: phototransduction, visible light (GO:0007603)

Inferred computationally, by protein orthology, from the curated human pathway; names of forms and residue numbers follow that pathway's proteins.

Evidence (PubMed): 8382952, 15384919, 20430952, 22658984, 16688755, 20188572, 22074928, 22074927, 21350678, 21111842, 11340090, 16011460

Parent pathway: Sensory Perception
Contains the pathways:
- The phototransduction cascade
- The retinoid cycle in cones (daylight vision)

Members (sub-pathways included) (9): FRQ1, GPA1, GPA2, MAP1, MAP2, NMT1, SRL4, TDA5, YDL114W